Ligand: IL34
Organism: Ovis aries

Receptors in cell-cell communication lists:
CSF1R: listed by ConnectomeDB2025; inferred from the human pair; PMID 18467591
PTPRZ1: listed by ConnectomeDB2025; inferred from the human pair; PMID 23744080